Organism: Bulleidia extructa W1219. Proteins placed by automatic annotation (unreviewed entries).

Member: formate--tetrahydrofolate ligase (EC 6.3.4.3). Genes: fhs (HMPREF9013_1120, D2MMY4)
  (6S)-5,6,7,8-tetrahydrofolate + formate + ATP = (6R)-10-formyltetrahydrofolate + ADP + phosphate [RHEA:20221]
Member: methylenetetrahydrofolate dehydrogenase (NADP(+)) (EC 1.5.1.5); methenyltetrahydrofolate cyclohydrolase (EC 3.5.4.9). Genes: folD (HMPREF9013_1460, D2MLV5)
  (6R)-5,10-methylene-5,6,7,8-tetrahydrofolate + NADP(+) = (6R)-5,10-methenyltetrahydrofolate + NADPH [RHEA:22812]
  (6R)-5,10-methenyltetrahydrofolate + H2O = (6R)-10-formyltetrahydrofolate + H(+) [RHEA:23700]

Pathway: tetrahydrofolate interconversion (one-carbon metabolism) in Bulleidia extructa W1219.
